MapMan bin: Secondary metabolism > phenolics > flavonoid biosynthesis > anthocyanidins > leucoanthocyanidin reductase
Species: Dioscorea dumetorum
Database: MapMan bin assignment (PLAZA 5.0)
Identifier: 9.2.2.10.4
Parent bin: Secondary metabolism > phenolics > flavonoid biosynthesis > anthocyanidins

Genes assigned to this bin (3):
- DDU191G0011
- DDU193G0008
- DDU274G0218
